Galactose metabolism in Flagellimonas hadalis

Class: Carbohydrate metabolism. Proteins placed by automatic annotation (unreviewed entries).

Member: UDP-glucose 4-epimerase (EC 5.1.3.2). Genes: galE (FOT42_007445, A0A5N5IUZ8)
  UDP-alpha-D-glucose = UDP-alpha-D-galactose [RHEA:22168]
